Glycerol fermentation in Botryotinia narcissicola

Class: Polyol metabolism. Proteins placed by automatic annotation (unreviewed entries).

Sub-pathway: glycerone phosphate from glycerol (oxidative route)
Step 2 of 2: glycerone kinase (EC 2.7.1.29); triokinase (EC 2.7.1.28). Genes: BOTNAR_0076g00160 (A0A4Z1J1X9)
  dihydroxyacetone + ATP = dihydroxyacetone phosphate + ADP + H(+) [RHEA:15773]
  D-glyceraldehyde + ATP = D-glyceraldehyde 3-phosphate + ADP + H(+) [RHEA:13941]
